Glyoxylate and dicarboxylate metabolism in Corynebacterium propinquum DSM 44285
Subsystem of AGORA2 Corynebacterium propinquum DSM 44285, a genome-scale metabolic model of Corynebacterium propinquum DSM 44285, version 2.01. It holds 5 reactions and 14 genes.

1. Formate Dehydrogenase, EC 1.2.1.2
   Formate + NAD+ -> CO2 + NADH  (cytosol)
   Genes: (g.29586.CDS.479 or g.29586.CDS.296 or g.29586.CDS.389) or g.29586.CDS.409 or g.29586.CDS.645

2. Glycolaldehyde dehydrogenase, EC 1.2.1.21
   glycolaldehyde + H2O + NAD+ <-> glycolate + 2 H+ + NADH  (cytosol)
   Genes: g.29586.CDS.2149

3. Glyoxylate synthase, reversible, EC 2.3.3.9
   CoA + H+ + L-malate <-> Acetyl-CoA + glyoxylate + H2O  (cytosol)
   Genes: 1121367.3.1782_45.peg

4. Glyoxylate Oxidase
   glyoxylate + H2O + NAD+ -> 2 H+ + NADH + oxalate(2-)  (cytosol)
   Genes: g.29586.CDS.554 or g.29586.CDS.1188 or g.29586.CDS.2065 or g.29586.CDS.1507 or g.29586.CDS.54

5. Glycerate Kinase, EC 2.7.1.165, 2.7.1.31
   ATP + D-glycerate -> D-Glycerate 2-phosphate + ADP + H+  (cytosol)
   Genes: g.29586.CDS.519 or g.29586.CDS.280